Hydrogen sulfide biosynthesis in Gloeomargarita lithophora Alchichica-D10

Class: Sulfur metabolism. Proteins placed by automatic annotation (unreviewed entries).

Sub-pathway: sulfite from sulfate
Step 1 of 3: sulfate adenylyltransferase (EC 2.7.7.4). Genes: met3 (GlitD10_1945, A0A1J0AED3)
  sulfate + ATP + H(+) = adenosine 5'-phosphosulfate + diphosphate [RHEA:18133]
Step 3 of 3: phosphoadenylyl-sulfate reductase (thioredoxin) (EC 1.8.4.8). Genes: cysH (GlitD10_0584, A0A1J0AAE2)
  [thioredoxin]-disulfide + sulfite + adenosine 3',5'-bisphosphate + 2 H(+) = [thioredoxin]-dithiol + 3'-phosphoadenylyl sulfate [RHEA:11724]
